Glycerophospholipid metabolism in Pseudonocardia oroxyli

Class: Membrane lipid metabolism. Proteins placed by automatic annotation (unreviewed entries).

Member: glycerol-3-phosphate dehydrogenase [NAD(P)(+)] (EC 1.1.1.94); glycerol-3-phosphate dehydrogenase (NAD(+)) (EC 1.1.1.8). Genes: gpsA (SAMN05216377_118108, A0A1G7ZFK0)
  sn-glycerol 3-phosphate + NAD(+) = dihydroxyacetone phosphate + NADH + H(+) [RHEA:11092]
  sn-glycerol 3-phosphate + NADP(+) = dihydroxyacetone phosphate + NADPH + H(+) [RHEA:11096]
